Solute transport > primary active transport > ABC superfamily > ABC1 family > subfamily ABCB transporter
Arabidopsis thaliana, MapMan bin assignment (PLAZA 5.0)

Identifier: 24.1.3.1.1
Parent bin: Solute transport > primary active transport > ABC superfamily > ABC1 family

Genes assigned to this bin (28):
ABCB1, ABCB11, ABCB12, ABCB13, ABCB14, ABCB15, ABCB16, ABCB17, ABCB18, ABCB19, ABCB2, ABCB20, ABCB21, ABCB22, ABCB23, ABCB24, ABCB25, ABCB26, ABCB27, ABCB28, ABCB29, ABCB3, ABCB4, ABCB5, ABCB6,
ABCB7, ABCB9, PGP10
